# inhbb
Organism: Xenopus tropicalis

Receptors in cell-cell communication lists:
acvr1: listed by ConnectomeDB2025; inferred from the human pair; PMID 32515349
acvr1b: listed by ConnectomeDB2025; inferred from the human pair; PMID 11266516, 15196700
acvr1c: listed by ConnectomeDB2025; inferred from the human pair; PMID 15196700
acvr2a: listed by ConnectomeDB2025; inferred from the human pair; PMID 15196700, 28126904, 35643319, 9872992
acvr2b: listed by ConnectomeDB2025; inferred from the human pair; PMID 9202237
bmpr2: listed by ConnectomeDB2025; inferred from the human pair; PMID 28126904, 35643319
tgfbr3: listed by ConnectomeDB2025; inferred from the human pair; PMID 10746731, 34910520